Protein lipoylation via endogenous pathway in Oxalicibacterium faecigallinarum

Class: Protein modification. Proteins placed by automatic annotation (unreviewed entries).

Sub-pathway: protein N(6)-(lipoyl)lysine from octanoyl-[acyl-carrier-protein]
Step 1 of 2: lipoyl(octanoyl) transferase (EC 2.3.1.181). Genes: lipB (GCM10008066_20630, A0A8J3ARR8)
  octanoyl-[ACP] + L-lysyl-[protein] = N(6)-octanoyl-L-lysyl-[protein] + holo-[ACP] + H(+) [RHEA:17665]
Step 2 of 2: lipoyl synthase (EC 2.8.1.8). Genes: lipA (GCM10008066_20620, A0A8J3F387)
  [[Fe-S] cluster scaffold protein carrying a second [4Fe-4S](2+) cluster] + N(6)-octanoyl-L-lysyl-[protein] + 2 oxidized [2Fe-2S]-[ferredoxin] + 2 S-adenosyl-L-methionine + 4 H(+) = [[Fe-S] cluster scaffold protein] + N(6)-[(R)-dihydrolipoyl]-L-lysyl-[protein] + 4 Fe(3+) + 2 hydrogen sulfide + 2 5'-deoxyadenosine + 2 L-methionine + 2 reduced [2Fe-2S]-[ferredoxin] [RHEA:16585]
